Lipoprotein biosynthesis (N-acyl transfer) in Pigmentiphaga aceris

Class: Protein modification. Proteins placed by automatic annotation (unreviewed entries).

Member: apolipoprotein N-acyltransferase (EC 2.3.1.269). Genes: lnt (FXN63_21440, A0A5C0B0H9)
  N-terminal S-1,2-diacyl-sn-glyceryl-L-cysteinyl-[lipoprotein] + a glycerophospholipid = N-acyl-S-1,2-diacyl-sn-glyceryl-L-cysteinyl-[lipoprotein] + a 2-acyl-sn-glycero-3-phospholipid + H(+) [RHEA:48228]
